Organism: Chamaesiphon polymorphus CCALA 037. Proteins placed by automatic annotation (unreviewed entries).

Member: apolipoprotein N-acyltransferase (EC 2.3.1.269). Genes: lnt (C7B77_09245, A0A2T1GHL1)
  N-terminal S-1,2-diacyl-sn-glyceryl-L-cysteinyl-[lipoprotein] + a glycerophospholipid = N-acyl-S-1,2-diacyl-sn-glyceryl-L-cysteinyl-[lipoprotein] + a 2-acyl-sn-glycero-3-phospholipid + H(+) [RHEA:48228]

Pathway: lipoprotein biosynthesis (N-acyl transfer) (protein modification) in Chamaesiphon polymorphus CCALA 037.
